A KEGG organism pathway
Organism: Pantoea phytobeneficialis (Prokaryotes > Bacteria > Enterobacteria > Pantoea)
The steps and any description are KEGG's general ones. This genome's genes are matched to them by orthology.

Genes
- CTZ24_17270: DNA polymerase III subunit theta [K02345; EC 2.7.7.7]
- CTZ24_04090: DNA polymerase III subunit epsilon [K02342; EC 2.7.7.7]
- CTZ24_03960: DNA polymerase III subunit alpha [K02337; EC 2.7.7.7]
- CTZ24_05060: DNA polymerase III subunit gamma/tau [K02343; EC 2.7.7.7]
- holB (CTZ24_07960): DNA polymerase III subunit delta' [K02341; EC 2.7.7.7]
- CTZ24_05520: DNA polymerase III subunit delta [K02340; EC 2.7.7.7]
- CTZ24_03060: DNA polymerase III subunit psi [K02344; EC 2.7.7.7]
- CTZ24_02775: DNA polymerase III subunit chi [K02339; EC 2.7.7.7]
- CTZ24_00100: DNA polymerase III subunit beta [K02338; EC 2.7.7.7]
- CTZ24_01605: replicative DNA helicase DnaB [K02314; EC 5.6.2.3]
- CTZ24_11550: DNA primase [K02316; EC 2.7.7.101]
- CTZ24_01645: ssDNA-binding protein [K03111]
- CTZ24_04085: ribonuclease HI [K03469; EC 3.1.26.4]
- CTZ24_03955: ribonuclease HII [K03470; EC 3.1.26.4]
- CTZ24_20075: DNA polymerase I [K02335; EC 2.7.7.7]
- ligA (CTZ24_14385): DNA ligase (NAD(+)) LigA [K01972; EC 6.5.1.2]
- CTZ24_19960: NAD-dependent DNA ligase LigB [K01972; EC 6.5.1.2]

The pathway described above: DNA replication - Pantoea phytobeneficialis
KEGG pathway ppho03030
Class: Genetic Information Processing > Replication and repair
